Urate degradation in Niveispirillum lacus

Class: Purine metabolism. Proteins placed by automatic annotation (unreviewed entries).

Sub-pathway: (S)-allantoin from urate
Step 3 of 3: 2-oxo-4-hydroxy-4-carboxy-5-ureidoimidazoline decarboxylase (EC 4.1.1.97). Genes: uraD (CHU95_21595, A0A255YRM0)
  5-hydroxy-2-oxo-4-ureido-2,5-dihydro-1H-imidazole-5-carboxylate + H(+) = (S)-allantoin + CO2 [RHEA:26301]
